# Peptidoglycan biosynthesis - Mannheimia varigena USDA-ARS-USMARC-1312
KEGG pathway mvg00550
Organism: Mannheimia varigena USDA-ARS-USMARC-1312 (Prokaryotes > Bacteria > other Gammaproteobacteria > Mannheimia)
Genes are placed on KEGG's reference pathway by orthology. The organism may not use every step.
Class: Metabolism > Glycan biosynthesis and metabolism

Peptidoglycan is a macromolecule made of long aminosugar strands cross-linked by short peptides. It forms the cell wall in bacteria surrounding the cytoplasmic membrane. The glycan strands are typically comprised of repeating N-acetylglucosamine (GlcNAc) and N-acetylmuramic acid (MurNAc) disaccharides. Each MurNAc is linked to a peptide of three to five amino acid residues. Disaccharide subunits are first assembled on the cytoplasmic side of the bacterial membrane on a polyisoprenoid anchor (lipid I and II). Polymerization of disaccharide subunits by transglycosylases and cross-linking of glycan strands by transpeptidases occur on the other side of the membrane. Bacterial cell wall biosynthesis inhibitors form a major class of antibiotics.

Reactions:
- UDP-N-acetyl-alpha-D-glucosamine => UDP-N-acetyl-3-(1-carboxyvinyl)-D-glucosamine. Phosphoenolpyruvate + UDP-N-acetyl-alpha-D-glucosamine <=> UDP-N-acetyl-3-(1-carboxyvinyl)-D-glucosamine + Orthophosphate (R00660, EC 2.5.1.7). Catalysed by UDP-N-acetylglucosamine 1-carboxyvinyltransferase: X874_4820.
- UDP-N-acetyl-3-(1-carboxyvinyl)-D-glucosamine => UDP-N-acetylmuramate. UDP-N-acetylmuramate + NAD+ <=> UDP-N-acetyl-3-(1-carboxyvinyl)-D-glucosamine + NADH + H+ (R03191, EC 1.3.1.98). Catalysed by UDP-N-acetylmuramate dehydrogenase: X874_2190.
- UDP-N-acetylmuramate => UDP-N-acetylmuramoyl-L-alanine. ATP + UDP-N-acetylmuramate + L-Alanine <=> ADP + Orthophosphate + UDP-N-acetylmuramoyl-L-alanine (R03193, EC 6.3.2.8). Catalysed by UDP-N-acetylmuramate--alanine ligase: X874_16460.
- UDP-N-acetylmuramoyl-L-alanine => UDP-N-acetylmuramoyl-L-alanyl-D-glutamate. ATP + UDP-N-acetylmuramoyl-L-alanine + D-Glutamate <=> ADP + Orthophosphate + UDP-N-acetylmuramoyl-L-alanyl-D-glutamate (R02783, EC 6.3.2.9). Catalysed by UDP-N-acetylmuramoylalanine--D-glutamate ligase: X874_16430.
- UDP-N-acetylmuramoyl-L-alanyl-gamma-D-glutamyl-L-lysine + D-Alanyl-D-alanine => UDPMurNAc(oyl-L-Ala-D-gamma-Glu-L-Lys-D-Ala-D-Ala). ATP + UDP-N-acetylmuramoyl-L-alanyl-gamma-D-glutamyl-L-lysine + D-Alanyl-D-alanine <=> ADP + Orthophosphate + UDPMurNAc(oyl-L-Ala-D-gamma-Glu-L-Lys-D-Ala-D-Ala) (R04573, EC 6.3.2.10). Catalysed by UDP-N-acetylmuramoyl-tripeptide--D-alanyl-D-alanine ligase: X874_16410.
- UDPMurNAc(oyl-L-Ala-D-gamma-Glu-L-Lys-D-Ala-D-Ala) + di-trans,poly-cis-Undecaprenyl phosphate => MurAc(oyl-L-Ala-D-gamma-Glu-L-Lys-D-Ala-D-Ala)-diphospho-undecaprenol. UDPMurNAc(oyl-L-Ala-D-gamma-Glu-L-Lys-D-Ala-D-Ala) + di-trans,poly-cis-Undecaprenyl phosphate <=> UMP + MurAc(oyl-L-Ala-D-gamma-Glu-L-Lys-D-Ala-D-Ala)-diphospho-undecaprenol (R05629, EC 2.7.8.13). Catalysed by phospho-N-acetylmuramoyl-pentapeptide-transferase: X874_16420.
- MurAc(oyl-L-Ala-D-gamma-Glu-L-Lys-D-Ala-D-Ala)-diphospho-undecaprenol => Undecaprenyl-diphospho-N-acetylmuramoyl-(N-acetylglucosamine)-L-alanyl-gamma-D-glutamyl-L-lysyl-D-alanyl-D-alanine. MurAc(oyl-L-Ala-D-gamma-Glu-L-Lys-D-Ala-D-Ala)-diphospho-undecaprenol + UDP-N-acetyl-alpha-D-glucosamine <=> Undecaprenyl-diphospho-N-acetylmuramoyl-(N-acetylglucosamine)-L-alanyl-gamma-D-glutamyl-L-lysyl-D-alanyl-D-alanine + UDP (R05662, EC 2.4.1.227). Catalysed by UDP-N-acetylglucosamine--N-acetylmuramyl-(pentapeptide) pyrophosphoryl-undecaprenol N-acetylglucosamine transferase: X874_16450.
- UDP-N-acetylmuramoyl-L-alanyl-D-glutamate => UDP-N-acetylmuramoyl-L-alanyl-gamma-D-glutamyl-meso-2,6-diaminopimelate. ATP + UDP-N-acetylmuramoyl-L-alanyl-D-glutamate + meso-2,6-Diaminoheptanedioate <=> ADP + Orthophosphate + UDP-N-acetylmuramoyl-L-alanyl-gamma-D-glutamyl-meso-2,6-diaminopimelate (R02788, EC 6.3.2.13). Catalysed by UDP-N-acetylmuramoyl-L-alanyl-D-glutamate--2,6-diaminopimelate ligase: X874_16390.
- UDP-N-acetylmuramoyl-L-alanyl-gamma-D-glutamyl-meso-2,6-diaminopimelate + D-Alanyl-D-alanine => UDP-N-acetylmuramoyl-L-alanyl-D-glutamyl-6-carboxy-L-lysyl-D-alanyl-D-alanine. ATP + UDP-N-acetylmuramoyl-L-alanyl-gamma-D-glutamyl-meso-2,6-diaminopimelate + D-Alanyl-D-alanine <=> ADP + Orthophosphate + UDP-N-acetylmuramoyl-L-alanyl-D-glutamyl-6-carboxy-L-lysyl-D-alanyl-D-alanine (R04617, EC 6.3.2.10). Catalysed by UDP-N-acetylmuramoyl-tripeptide--D-alanyl-D-alanine ligase: X874_16410.
- UDP-N-acetylmuramoyl-L-alanyl-D-glutamyl-6-carboxy-L-lysyl-D-alanyl-D-alanine + di-trans,poly-cis-Undecaprenyl phosphate => Undecaprenyl-diphospho-N-acetylmuramoyl-L-alanyl-D-glutamyl-meso-2,6-diaminopimeloyl-D-alanyl-D-alanine. UDP-N-acetylmuramoyl-L-alanyl-D-glutamyl-6-carboxy-L-lysyl-D-alanyl-D-alanine + di-trans,poly-cis-Undecaprenyl phosphate <=> UMP + Undecaprenyl-diphospho-N-acetylmuramoyl-L-alanyl-D-glutamyl-meso-2,6-diaminopimeloyl-D-alanyl-D-alanine (R05630, EC 2.7.8.13). Catalysed by phospho-N-acetylmuramoyl-pentapeptide-transferase: X874_16420.
- Undecaprenyl-diphospho-N-acetylmuramoyl-L-alanyl-D-glutamyl-meso-2,6-diaminopimeloyl-D-alanyl-D-alanine => Undecaprenyl-diphospho-N-acetylmuramoyl-(N-acetylglucosamine)-L-alanyl-D-glutamyl-meso-2,6-diaminopimeloyl-D-alanyl-D-alanine. Undecaprenyl-diphospho-N-acetylmuramoyl-L-alanyl-D-glutamyl-meso-2,6-diaminopimeloyl-D-alanyl-D-alanine + UDP-N-acetyl-alpha-D-glucosamine <=> Undecaprenyl-diphospho-N-acetylmuramoyl-(N-acetylglucosamine)-L-alanyl-D-glutamyl-meso-2,6-diaminopimeloyl-D-alanyl-D-alanine + UDP (R05032, EC 2.4.1.227). Catalysed by UDP-N-acetylglucosamine--N-acetylmuramyl-(pentapeptide) pyrophosphoryl-undecaprenol N-acetylglucosamine transferase: X874_16450.
- UDP-N-acetyl-3-(1-carboxyvinyl)-D-glucosamine => UDP-N-acetylmuramate. UDP-N-acetylmuramate + NADP+ <=> UDP-N-acetyl-3-(1-carboxyvinyl)-D-glucosamine + NADPH + H+ (R03192, EC 1.3.1.98). Catalysed by UDP-N-acetylmuramate dehydrogenase: X874_2190.
- D-Alanine <=> D-Alanyl-D-alanine. ATP + 2 D-Alanine <=> ADP + Orthophosphate + D-Alanyl-D-alanine (R01150, EC 6.3.2.4). Catalysed by D-alanine-D-alanine ligase: X874_16470.
- trans,trans-Farnesyl diphosphate => di-trans,poly-cis-Undecaprenyl diphosphate. trans,trans-Farnesyl diphosphate + 8 Isopentenyl diphosphate <=> di-trans,poly-cis-Undecaprenyl diphosphate + 8 Diphosphate (R06447, EC 2.5.1.31). Catalysed by undecaprenyl diphosphate synthase: X874_8400.

Other genes on the map:
- X874_11230: Monofunctional biosynthetic peptidoglycan transglycosylase [K03814; EC 2.4.99.28]
- X874_6280: Penicillin-binding protein 1A [K05366; EC 2.4.99.28, 3.4.16.4]
- X874_17520: Penicillin-binding protein 1B [K05365; EC 2.4.99.28, 3.4.16.4]
- X874_16440: FtsW protein [K03588; EC 2.4.99.28]
- X874_460: Rod shape-determining protein RodA [K05837; EC 2.4.99.28]
- X874_450: Penicillin-binding protein 2 [K05515; EC 3.4.16.4]
- X874_16380: Penicillin-binding protein 3 [K03587; EC 3.4.16.4]
- X874_480: D-alanyl-D-alanine carboxypeptidase dacA [K07258; EC 3.4.16.4]
- X874_7550: D-alanyl-D-alanine carboxypeptidase dacB [K07259; EC 3.4.16.4, 3.4.21.-]
